Pathway: Glycerophospholipid metabolism - Azospirillum baldaniorum Sp245
KEGG pathway abs00564
Organism: Azospirillum baldaniorum Sp245 (Prokaryotes > Bacteria > Alphaproteobacteria > Azospirillum)
Projected from a reference pathway through KEGG orthologs, so not all of it need apply to this organism.
Class: Metabolism > Lipid metabolism

[Phosphatidylcholine (PC) biosynthesis, PE => PC (module M00091, complete in this genome)]
(1) Phosphatidylethanolamine => Phosphatidyl-N-methylethanolamine. S-Adenosyl-L-methionine + Phosphatidylethanolamine <=> S-Adenosyl-L-homocysteine + Phosphatidyl-N-methylethanolamine (R02056, EC 2.1.1.17). Catalysed by phosphatidylethanolamine/phosphatidyl-N-methylethanolamine N-methyltransferase: AZOBR_p130167, putative N-methyltransferase (AZOBR_p280017).
(2) Phosphatidyl-N-methylethanolamine => Phosphatidyl-N-dimethylethanolamine. S-Adenosyl-L-methionine + Phosphatidyl-N-methylethanolamine <=> S-Adenosyl-L-homocysteine + Phosphatidyl-N-dimethylethanolamine (R03424, EC 2.1.1.71). Catalysed by phosphatidylethanolamine/phosphatidyl-N-methylethanolamine N-methyltransferase: AZOBR_p130167, putative N-methyltransferase.
(3) Phosphatidyl-N-dimethylethanolamine => Phosphatidylcholine. S-Adenosyl-L-methionine + Phosphatidyl-N-dimethylethanolamine <=> S-Adenosyl-L-homocysteine + Phosphatidylcholine (R01320, EC 2.1.1.71). Catalysed by phosphatidylethanolamine/phosphatidyl-N-methylethanolamine N-methyltransferase: AZOBR_p130167, putative N-methyltransferase.

[Phosphatidylethanolamine (PE) biosynthesis, PA => PS => PE (module M00093, complete in this genome)]
(1) Phosphatidate => CDP-diacylglycerol. CTP + Phosphatidate <=> Diphosphate + CDP-diacylglycerol (R01799, EC 2.7.7.41). Catalysed by phosphatidate cytidylyltransferase: cdsA (AZOBR_100280).
(2) CDP-diacylglycerol => Phosphatidylserine. CDP-diacylglycerol + L-Serine <=> CMP + Phosphatidylserine (R01800, EC 2.7.8.8). Catalysed by CDP-diacylglycerol---serine O-phosphatidyltransferase: AZOBR_150144.
(3) Phosphatidylserine => Phosphatidylethanolamine. Phosphatidylserine <=> Phosphatidylethanolamine + CO2 (R02055, EC 4.1.1.65). Catalysed by phosphatidylserine decarboxylase: psd (AZOBR_150145).

[Further reactions]
  Phosphatidylcholine => Phosphatidate. Phosphatidylcholine + H2O <=> Phosphatidate + Choline (R01310, EC 3.1.4.4). Catalysed by phospholipase D1/2: AZOBR_20004.
  sn-Glycero-3-phosphocholine => sn-Glycerol 3-phosphate + Choline. sn-Glycero-3-phosphocholine + H2O <=> Choline + sn-Glycerol 3-phosphate (R01030, EC 3.1.4.46). Catalysed by glycerophosphoryl diester phosphodiesterase: ugpQ (AZOBR_10300).
  sn-Glycerol 3-phosphate <=> Glycerone phosphate. sn-Glycerol 3-phosphate + NAD+ <=> Glycerone phosphate + NADH + H+ (R00842, EC 1.1.1.94). Catalysed by glycerol-3-phosphate dehydrogenase (NAD(P)+): gpsA (AZOBR_10060).
  1-Acyl-sn-glycerol 3-phosphate => Phosphatidate. Phosphatidate + CoA <=> 1-Acyl-sn-glycerol 3-phosphate + Acyl-CoA (R02241, EC 2.3.1.51). Catalysed by 1-acyl-sn-glycerol-3-phosphate acyltransferase: AZOBR_p1130041.
  sn-Glycerol 3-phosphate <=> Glycerone phosphate. sn-Glycerol 3-phosphate + NADP+ <=> Glycerone phosphate + NADPH + H+ (R00844, EC 1.1.1.94). Catalysed by glycerol-3-phosphate dehydrogenase (NAD(P)+): gpsA.
  sn-Glycerol 3-phosphate <=> Glycerone phosphate. sn-Glycerol 3-phosphate + FAD <=> Glycerone phosphate + FADH2 (R00848, EC 1.1.5.3). Catalysed by glycerol-3-phosphate dehydrogenase: glpD (AZOBR_p280087).
  Phosphatidylethanolamine => Phosphatidate. Phosphatidylethanolamine + H2O <=> Ethanolamine + Phosphatidate (R02051, EC 3.1.4.4). Catalysed by phospholipase D1/2: AZOBR_20004.
  Ethanolamine <=> Acetaldehyde. Ethanolamine <=> Acetaldehyde + Ammonia (R00749, EC 4.3.1.7). Catalysed by ethanolamine ammonia-lyase large subunit: eutB (AZOBR_p330048); ethanolamine ammonia-lyase small subunit: eutC (AZOBR_p330049).
  sn-Glycero-3-phosphoethanolamine => Ethanolamine + sn-Glycerol 3-phosphate. sn-Glycero-3-phosphoethanolamine + H2O <=> Ethanolamine + sn-Glycerol 3-phosphate (R01470, EC 3.1.4.46). Catalysed by glycerophosphoryl diester phosphodiesterase: ugpQ.
  2-Acyl-sn-glycero-3-phosphoethanolamine => Phosphatidylethanolamine. Acyl-[acyl-carrier protein] + 2-Acyl-sn-glycero-3-phosphoethanolamine <=> Acyl-carrier protein + Phosphatidylethanolamine (R04864, EC 2.3.1.40). Catalysed by acyl-[acyl-carrier-protein]-phospholipid O-acyltransferase / long-chain-fatty-acid--[acyl-carrier-protein] ligase: AZOBR_p280038.
  CDP-diacylglycerol => Phosphatidylglycerophosphate. CDP-diacylglycerol + sn-Glycerol 3-phosphate <=> CMP + Phosphatidylglycerophosphate (R01801, EC 2.7.8.5). Catalysed by CDP-diacylglycerol---glycerol-3-phosphate 3-phosphatidyltransferase: AZOBR_130041.
  CDP-diacylglycerol + Phosphatidylglycerol => Cardiolipin. Phosphatidylglycerol + CDP-diacylglycerol <=> Cardiolipin + CMP (R02030, EC 2.7.8.41). Catalysed by cardiolipin synthase (CMP-forming): AZOBR_p130157.
  CDP-diacylglycerol => Phosphatidylcholine. CDP-diacylglycerol + Choline <=> CMP + Phosphatidylcholine (R05794, EC 2.7.8.24). Catalysed by phosphatidylcholine synthase: AZOBR_70166.

[Other genes on the map]
  AZOBR_70023: putative lysophospholipase L2, (Lecithinase B) [K01048; EC 3.1.1.5]

[Modules complete in this genome]
  Phosphatidylcholine (PC) biosynthesis, PE => PC (M00091)
  Phosphatidylethanolamine (PE) biosynthesis, PA => PS => PE (M00093)
